One subsystem of Gut microbiome atlas model msp_0849, a genome-scale metabolic model of unclassified Alistipes (metagenomic species pangenome msp_0849): 12 reactions.
The model file names no subsystems; reactions are grouped by the subsystem or pathway that their identifiers have in BiGG, VMH, KEGG or MetaCyc, so a group may be only a fragment of its pathway.

- NH3 + Doxifluridine -> H2O + H+ + 5'-Deoxy-5-fluorocytidine in the cytosol. 5'-deoxy-5-fluorocytidine aminohydrolase (EC 3.5.4.5), no gene assigned.
- H2O + 2 H+ + 2-Fluoro-3-ureidopropionic acid -> CO2 + NH3 + alpha-Fluoro-beta-alanine in the cytosol. alpha-fluoro-beta-ureidopropionic acid amidohydrolase (EC 3.5.1.6), no gene assigned.
- Ribose 1-phosphate + 5-FU <-> Phosphate + H+ + 5-Fluorouridine in the cytosol. 5-fluorouridine:phosphate alpha-D-ribosyltransferase (EC 2.4.2.3), no gene assigned.
- ATP + 5-Fluorouridine <-> ADP + 5-Fluorouridine monophosphate in the cytosol. ATP:5-fluorouridine 5'-phosphotransferase (EC 2.7.1.48), no gene assigned.
- PRPP + 5-FU -> PPi + 5-Fluorouridine monophosphate in the cytosol. 5-fluorouridine monophosphate:diphosphate (EC 2.4.2.10), no gene assigned.
- ATP + Floxuridine -> ADP + 5-Fluorodeoxyuridine monophosphate in the cytosol. ATP:5-fluorodeoxyuridine 5'-phosphotransferase (EC 2.7.1.21), no gene assigned.
- PRPP + Mercaptopurine <-> PPi + 6-Thioinosine 5'-monophosphate in the cytosol. 6-thioinosine 5'-monophosphate:diphosphate (EC 2.4.2.8), no gene assigned.
- H2O + NAD + 6-Thioinosine 5'-monophosphate <-> NADH + H+ + 6-Thioxanthine 5'-monophosphate in the cytosol. 6-thioinosine 5'-monophosphate:NAD+ oxidoreductase (EC 1.1.1.205), no gene assigned.
- PRPP + 6-Methylmercaptopurine -> PPi + 6-Methylthioinosine-5'-monophosphate in the cytosol. 6-methylthiopurine 5'-monophosphate ribonucleotide:diphosphate (EC 2.4.2.8), no gene assigned.
- PRPP + Thioguanine <-> PPi + 6-Thioguanosine monophosphate in the cytosol. 6-thioguanosine monophosphate:diphosphate (EC 2.4.2.8), no gene assigned.
- PPi + AMP + L-Glutamate + H+ + 6-Thioguanosine monophosphate -> H2O + ATP + L-Glutamine + 6-Thioxanthine 5'-monophosphate in the cytosol. 6-thioxanthine 5'-monophosphate:L-glutamine amido-ligase (EC 6.3.5.2), no gene assigned.
- H2O + SN-38G -> Glucuronate + SN-38 in the cytosol. SN38 glucuronide glucuronosohydrolase (EC 3.2.1.31), no gene assigned.

Subsystem: Drug metabolism - other enzymes